ecModel_batch_curated (Yeast-Species-GEMs, ec_Kluyveromyces_lactis_GEM): Glycerophospholipid metabolism (part 7 of 8)
Organism: Kluyveromyces lactis
907 reactions and 39 genes.

694. MLCL (1-16:0, 2-16:1, 4-16:1):PC (1-16:1, 2-16:1) acyltransferase, mitochondrial membrane (r_2717), EC 2.3.1.23
   monolysocardiolipin (1-16:0, 2-16:1, 4-16:1) + phosphatidylcholine (1-16:1, 2-16:1) → cardiolipin (1-16:0, 2-16:1, 3-16:1, 4-16:1) + 1-acylglycerophosphocholine (16:1)  (mitochondrial membrane)
   Genes: TAZ1

695. MLCL (1-16:0, 2-16:1, 4-16:1):PC (1-16:1, 2-16:1) acyltransferase, mitochondrial membrane (reversible) (r_2717_REV), EC 2.3.1.23
   cardiolipin (1-16:0, 2-16:1, 3-16:1, 4-16:1) + 1-acylglycerophosphocholine (16:1) → monolysocardiolipin (1-16:0, 2-16:1, 4-16:1) + phosphatidylcholine (1-16:1, 2-16:1)  (mitochondrial membrane)
   Genes: TAZ1

696. MLCL (1-16:0, 2-16:1, 4-16:1):PC (1-18:0, 2-16:1) acyltransferase, mitochondrial membrane (r_2718), EC 2.3.1.23
   monolysocardiolipin (1-16:0, 2-16:1, 4-16:1) + phosphatidylcholine (1-18:0, 2-16:1) → cardiolipin (1-16:0, 2-16:1, 3-16:1, 4-16:1) + 1-acylglycerophosphocholine (18:0)  (mitochondrial membrane)
   Genes: TAZ1

697. MLCL (1-16:0, 2-16:1, 4-16:1):PC (1-18:0, 2-16:1) acyltransferase, mitochondrial membrane (reversible) (r_2718_REV), EC 2.3.1.23
   cardiolipin (1-16:0, 2-16:1, 3-16:1, 4-16:1) + 1-acylglycerophosphocholine (18:0) → monolysocardiolipin (1-16:0, 2-16:1, 4-16:1) + phosphatidylcholine (1-18:0, 2-16:1)  (mitochondrial membrane)
   Genes: TAZ1

698. MLCL (1-16:0, 2-16:1, 4-16:1):PC (1-18:1, 2-16:1) acyltransferase, mitochondrial membrane (r_2719), EC 2.3.1.23
   monolysocardiolipin (1-16:0, 2-16:1, 4-16:1) + phosphatidylcholine (1-18:1, 2-16:1) → cardiolipin (1-16:0, 2-16:1, 3-16:1, 4-16:1) + 1-acylglycerophosphocholine (18:1)  (mitochondrial membrane)
   Genes: TAZ1

699. MLCL (1-16:0, 2-16:1, 4-16:1):PC (1-18:1, 2-16:1) acyltransferase, mitochondrial membrane (reversible) (r_2719_REV), EC 2.3.1.23
   cardiolipin (1-16:0, 2-16:1, 3-16:1, 4-16:1) + 1-acylglycerophosphocholine (18:1) → monolysocardiolipin (1-16:0, 2-16:1, 4-16:1) + phosphatidylcholine (1-18:1, 2-16:1)  (mitochondrial membrane)
   Genes: TAZ1

700. MLCL (1-16:0, 2-16:1, 4-16:1):PC (1-16:0, 2-18:1) acyltransferase, mitochondrial membrane (r_2720), EC 2.3.1.23
   monolysocardiolipin (1-16:0, 2-16:1, 4-16:1) + phosphatidylcholine (1-16:0, 2-18:1) → cardiolipin (1-16:0, 2-16:1, 3-18:1, 4-16:1) + 1-acylglycerophosphocholine (16:0)  (mitochondrial membrane)
   Genes: TAZ1

701. MLCL (1-16:0, 2-16:1, 4-16:1):PC (1-16:1, 2-18:1) acyltransferase, mitochondrial membrane (reversible) (r_2721_REV), EC 2.3.1.23
   cardiolipin (1-16:0, 2-16:1, 3-18:1, 4-16:1) + 1-acylglycerophosphocholine (16:1) → monolysocardiolipin (1-16:0, 2-16:1, 4-16:1) + phosphatidylcholine (1-16:1, 2-18:1)  (mitochondrial membrane)
   Genes: TAZ1

702. MLCL (1-16:0, 2-16:1, 4-16:1):PC (1-16:1, 2-18:1) acyltransferase, mitochondrial membrane (r_2721), EC 2.3.1.23
   monolysocardiolipin (1-16:0, 2-16:1, 4-16:1) + phosphatidylcholine (1-16:1, 2-18:1) → cardiolipin (1-16:0, 2-16:1, 3-18:1, 4-16:1) + 1-acylglycerophosphocholine (16:1)  (mitochondrial membrane)
   Genes: TAZ1

703. MLCL (1-16:0, 2-16:1, 4-16:1):PC (1-18:0, 2-18:1) acyltransferase, mitochondrial membrane (reversible) (r_2722_REV), EC 2.3.1.23
   cardiolipin (1-16:0, 2-16:1, 3-18:1, 4-16:1) + 1-acylglycerophosphocholine (18:0) → monolysocardiolipin (1-16:0, 2-16:1, 4-16:1) + phosphatidylcholine (1-18:0, 2-18:1)  (mitochondrial membrane)
   Genes: TAZ1

704. MLCL (1-16:0, 2-16:1, 4-16:1):PC (1-18:1, 2-18:1) acyltransferase, mitochondrial membrane (r_2723), EC 2.3.1.23
   monolysocardiolipin (1-16:0, 2-16:1, 4-16:1) + phosphatidylcholine (1-18:1, 2-18:1) → cardiolipin (1-16:0, 2-16:1, 3-18:1, 4-16:1) + 1-acylglycerophosphocholine (18:1)  (mitochondrial membrane)
   Genes: TAZ1

705. MLCL (1-16:0, 2-16:1, 4-16:1):PC (1-18:1, 2-18:1) acyltransferase, mitochondrial membrane (reversible) (r_2723_REV), EC 2.3.1.23
   cardiolipin (1-16:0, 2-16:1, 3-18:1, 4-16:1) + 1-acylglycerophosphocholine (18:1) → monolysocardiolipin (1-16:0, 2-16:1, 4-16:1) + phosphatidylcholine (1-18:1, 2-18:1)  (mitochondrial membrane)
   Genes: TAZ1

706. MLCL (2-18:1, 3-16:0, 4-18:1):PC (1-18:1, 2-18:1) acyltransferase, mitochondrial membrane (r_2707), EC 2.3.1.23
   monolysocardiolipin (2-18:1, 3-16:0, 4-18:1) + phosphatidylcholine (1-18:1, 2-18:1) → 1-acylglycerophosphocholine (18:1) + cardiolipin (1-18:1, 2-18:1, 3-16:0, 4-18:1)  (mitochondrial membrane)
   Genes: TAZ1

707. MLCL (2-18:1, 3-18:1, 4-16:1):PC (1-18:1, 2-18:1) acyltransferase, mitochondrial membrane (reversible) (r_2699_REV), EC 2.3.1.23
   1-acylglycerophosphocholine (18:1) + cardiolipin (1-18:1, 2-18:1, 3-18:1, 4-16:1) → monolysocardiolipin (2-18:1, 3-18:1, 4-16:1) + phosphatidylcholine (1-18:1, 2-18:1)  (mitochondrial membrane)
   Genes: TAZ1

708. MLCL (2-18:1, 3-16:1, 4-18:1):PC (1-18:1, 2-18:1) acyltransferase, mitochondrial membrane (r_2715), EC 2.3.1.23
   monolysocardiolipin (2-18:1, 3-16:1, 4-18:1) + phosphatidylcholine (1-18:1, 2-18:1) → 1-acylglycerophosphocholine (18:1) + cardiolipin (1-18:1, 2-18:1, 3-16:1, 4-18:1)  (mitochondrial membrane)
   Genes: TAZ1

709. MLCL (2-18:1, 3-16:0, 4-18:1):PC (1-18:1, 2-18:1) acyltransferase, mitochondrial membrane (reversible) (r_2707_REV), EC 2.3.1.23
   1-acylglycerophosphocholine (18:1) + cardiolipin (1-18:1, 2-18:1, 3-16:0, 4-18:1) → monolysocardiolipin (2-18:1, 3-16:0, 4-18:1) + phosphatidylcholine (1-18:1, 2-18:1)  (mitochondrial membrane)
   Genes: TAZ1

710. MLCL (1-16:0, 2-16:1, 4-18:1):PC (1-18:1, 2-18:1) acyltransferase, mitochondrial membrane (r_2731), EC 2.3.1.23
   monolysocardiolipin (1-16:0, 2-16:1, 4-18:1) + phosphatidylcholine (1-18:1, 2-18:1) → 1-acylglycerophosphocholine (18:1) + cardiolipin (1-16:0, 2-16:1, 3-18:1, 4-18:1)  (mitochondrial membrane)
   Genes: TAZ1

711. MLCL (2-18:1, 3-16:1, 4-18:1):PC (1-18:1, 2-18:1) acyltransferase, mitochondrial membrane (reversible) (r_2715_REV), EC 2.3.1.23
   1-acylglycerophosphocholine (18:1) + cardiolipin (1-18:1, 2-18:1, 3-16:1, 4-18:1) → monolysocardiolipin (2-18:1, 3-16:1, 4-18:1) + phosphatidylcholine (1-18:1, 2-18:1)  (mitochondrial membrane)
   Genes: TAZ1

712. MLCL (2-18:1, 3-16:1, 4-18:1):PC (1-16:0, 2-18:1) acyltransferase, mitochondrial membrane (r_2712), EC 2.3.1.23
   monolysocardiolipin (2-18:1, 3-16:1, 4-18:1) + phosphatidylcholine (1-16:0, 2-18:1) → 1-acylglycerophosphocholine (16:0) + cardiolipin (1-18:1, 2-18:1, 3-16:1, 4-18:1)  (mitochondrial membrane)
   Genes: TAZ1

713. MLCL (2-18:1, 3-16:1, 4-18:1):PC (1-16:0, 2-18:1) acyltransferase, mitochondrial membrane (reversible) (r_2712_REV), EC 2.3.1.23
   1-acylglycerophosphocholine (16:0) + cardiolipin (1-18:1, 2-18:1, 3-16:1, 4-18:1) → monolysocardiolipin (2-18:1, 3-16:1, 4-18:1) + phosphatidylcholine (1-16:0, 2-18:1)  (mitochondrial membrane)
   Genes: TAZ1

714. MLCL (2-18:1, 3-16:1, 4-18:1):PC (1-16:1, 2-18:1) acyltransferase, mitochondrial membrane (r_2713), EC 2.3.1.23
   monolysocardiolipin (2-18:1, 3-16:1, 4-18:1) + phosphatidylcholine (1-16:1, 2-18:1) → 1-acylglycerophosphocholine (16:1) + cardiolipin (1-18:1, 2-18:1, 3-16:1, 4-18:1)  (mitochondrial membrane)
   Genes: TAZ1

715. MLCL (2-18:1, 3-16:1, 4-18:1):PC (1-16:1, 2-18:1) acyltransferase, mitochondrial membrane (reversible) (r_2713_REV), EC 2.3.1.23
   1-acylglycerophosphocholine (16:1) + cardiolipin (1-18:1, 2-18:1, 3-16:1, 4-18:1) → monolysocardiolipin (2-18:1, 3-16:1, 4-18:1) + phosphatidylcholine (1-16:1, 2-18:1)  (mitochondrial membrane)
   Genes: TAZ1

716. MLCL (1-16:0, 2-16:1, 4-18:1):PC (1-16:1, 2-18:1) acyltransferase, mitochondrial membrane (r_2729), EC 2.3.1.23
   monolysocardiolipin (1-16:0, 2-16:1, 4-18:1) + phosphatidylcholine (1-16:1, 2-18:1) → 1-acylglycerophosphocholine (16:1) + cardiolipin (1-16:0, 2-16:1, 3-18:1, 4-18:1)  (mitochondrial membrane)
   Genes: TAZ1

717. MLCL (1-16:0, 2-16:1, 4-18:1):PC (1-16:1, 2-16:1) acyltransferase, mitochondrial membrane (reversible) (r_2725_REV), EC 2.3.1.23
   cardiolipin (1-16:0, 2-16:1, 3-16:1, 4-18:1) + 1-acylglycerophosphocholine (16:1) → monolysocardiolipin (1-16:0, 2-16:1, 4-18:1) + phosphatidylcholine (1-16:1, 2-16:1)  (mitochondrial membrane)
   Genes: TAZ1

718. MLCL (1-16:0, 2-16:1, 4-18:1):PC (1-16:0, 2-16:1) acyltransferase, mitochondrial membrane (r_2724), EC 2.3.1.23
   monolysocardiolipin (1-16:0, 2-16:1, 4-18:1) + phosphatidylcholine (1-16:0, 2-16:1) → cardiolipin (1-16:0, 2-16:1, 3-16:1, 4-18:1) + 1-acylglycerophosphocholine (16:0)  (mitochondrial membrane)
   Genes: TAZ1

719. CL (1-16:0, 2-16:1, 3-16:1, 4-18:1) phospholipase (1-position), mitochondrial membrane (r_2589), EC 3.5.1.-
   H2O + cardiolipin (1-16:0, 2-16:1, 3-16:1, 4-18:1) → H+ + palmitate + monolysocardiolipin (2-16:1, 3-16:1, 4-18:1)  (mitochondrial membrane)
   Genes: CLD1

720. MLCL (1-16:0, 2-16:1, 4-18:1):PC (1-16:0, 2-16:1) acyltransferase, mitochondrial membrane (reversible) (r_2724_REV), EC 2.3.1.23
   cardiolipin (1-16:0, 2-16:1, 3-16:1, 4-18:1) + 1-acylglycerophosphocholine (16:0) → monolysocardiolipin (1-16:0, 2-16:1, 4-18:1) + phosphatidylcholine (1-16:0, 2-16:1)  (mitochondrial membrane)
   Genes: TAZ1

721. MLCL (1-16:0, 2-16:1, 4-18:1):PC (1-16:1, 2-16:1) acyltransferase, mitochondrial membrane (r_2725), EC 2.3.1.23
   monolysocardiolipin (1-16:0, 2-16:1, 4-18:1) + phosphatidylcholine (1-16:1, 2-16:1) → cardiolipin (1-16:0, 2-16:1, 3-16:1, 4-18:1) + 1-acylglycerophosphocholine (16:1)  (mitochondrial membrane)
   Genes: TAZ1

722. MLCL (1-16:0, 2-16:1, 4-18:1):PC (1-18:0, 2-16:1) acyltransferase, mitochondrial membrane (reversible) (r_2726_REV), EC 2.3.1.23
   cardiolipin (1-16:0, 2-16:1, 3-16:1, 4-18:1) + 1-acylglycerophosphocholine (18:0) → monolysocardiolipin (1-16:0, 2-16:1, 4-18:1) + phosphatidylcholine (1-18:0, 2-16:1)  (mitochondrial membrane)
   Genes: TAZ1

723. MLCL (1-16:0, 2-16:1, 4-18:1):PC (1-18:0, 2-16:1) acyltransferase, mitochondrial membrane (r_2726), EC 2.3.1.23
   monolysocardiolipin (1-16:0, 2-16:1, 4-18:1) + phosphatidylcholine (1-18:0, 2-16:1) → cardiolipin (1-16:0, 2-16:1, 3-16:1, 4-18:1) + 1-acylglycerophosphocholine (18:0)  (mitochondrial membrane)
   Genes: TAZ1

724. MLCL (1-16:0, 2-16:1, 4-18:1):PC (1-18:1, 2-16:1) acyltransferase, mitochondrial membrane (reversible) (r_2727_REV), EC 2.3.1.23
   cardiolipin (1-16:0, 2-16:1, 3-16:1, 4-18:1) + 1-acylglycerophosphocholine (18:1) → monolysocardiolipin (1-16:0, 2-16:1, 4-18:1) + phosphatidylcholine (1-18:1, 2-16:1)  (mitochondrial membrane)
   Genes: TAZ1

725. MLCL (1-16:0, 2-16:1, 4-18:1):PC (1-18:1, 2-16:1) acyltransferase, mitochondrial membrane (r_2727), EC 2.3.1.23
   monolysocardiolipin (1-16:0, 2-16:1, 4-18:1) + phosphatidylcholine (1-18:1, 2-16:1) → cardiolipin (1-16:0, 2-16:1, 3-16:1, 4-18:1) + 1-acylglycerophosphocholine (18:1)  (mitochondrial membrane)
   Genes: TAZ1

726. MLCL (1-16:0, 2-16:1, 4-18:1):PC (1-18:1, 2-18:1) acyltransferase, mitochondrial membrane (reversible) (r_2731_REV), EC 2.3.1.23
   1-acylglycerophosphocholine (18:1) + cardiolipin (1-16:0, 2-16:1, 3-18:1, 4-18:1) → monolysocardiolipin (1-16:0, 2-16:1, 4-18:1) + phosphatidylcholine (1-18:1, 2-18:1)  (mitochondrial membrane)
   Genes: TAZ1

727. MLCL (1-16:0, 2-16:1, 4-18:1):PC (1-16:0, 2-18:1) acyltransferase, mitochondrial membrane (r_2728), EC 2.3.1.23
   monolysocardiolipin (1-16:0, 2-16:1, 4-18:1) + phosphatidylcholine (1-16:0, 2-18:1) → 1-acylglycerophosphocholine (16:0) + cardiolipin (1-16:0, 2-16:1, 3-18:1, 4-18:1)  (mitochondrial membrane)
   Genes: TAZ1

728. MLCL (1-16:0, 2-16:1, 4-18:1):PC (1-16:0, 2-18:1) acyltransferase, mitochondrial membrane (reversible) (r_2728_REV), EC 2.3.1.23
   1-acylglycerophosphocholine (16:0) + cardiolipin (1-16:0, 2-16:1, 3-18:1, 4-18:1) → monolysocardiolipin (1-16:0, 2-16:1, 4-18:1) + phosphatidylcholine (1-16:0, 2-18:1)  (mitochondrial membrane)
   Genes: TAZ1

729. MLCL (1-16:0, 2-16:1, 4-18:1):PC (1-18:0, 2-18:1) acyltransferase, mitochondrial membrane (r_2730), EC 2.3.1.23
   monolysocardiolipin (1-16:0, 2-16:1, 4-18:1) + phosphatidylcholine (1-18:0, 2-18:1) → 1-acylglycerophosphocholine (18:0) + cardiolipin (1-16:0, 2-16:1, 3-18:1, 4-18:1)  (mitochondrial membrane)
   Genes: TAZ1

730. MLCL (2-18:1, 3-16:0, 4-18:1):PC (1-18:0, 2-18:1) acyltransferase, mitochondrial membrane (reversible) (r_2706_REV), EC 2.3.1.23
   1-acylglycerophosphocholine (18:0) + cardiolipin (1-18:1, 2-18:1, 3-16:0, 4-18:1) → monolysocardiolipin (2-18:1, 3-16:0, 4-18:1) + phosphatidylcholine (1-18:0, 2-18:1)  (mitochondrial membrane)
   Genes: TAZ1

731. MLCL (1-16:1, 2-16:1, 4-18:1):PC (1-18:0, 2-18:1) acyltransferase, mitochondrial membrane (r_2746), EC 2.3.1.23
   monolysocardiolipin (1-16:1, 2-16:1, 4-18:1) + phosphatidylcholine (1-18:0, 2-18:1) → 1-acylglycerophosphocholine (18:0) + cardiolipin (1-16:1, 2-16:1, 3-18:1, 4-18:1)  (mitochondrial membrane)
   Genes: TAZ1

732. MLCL (2-18:1, 3-16:1, 4-18:1):PC (1-18:0, 2-18:1) acyltransferase, mitochondrial membrane (reversible) (r_2714_REV), EC 2.3.1.23
   1-acylglycerophosphocholine (18:0) + cardiolipin (1-18:1, 2-18:1, 3-16:1, 4-18:1) → monolysocardiolipin (2-18:1, 3-16:1, 4-18:1) + phosphatidylcholine (1-18:0, 2-18:1)  (mitochondrial membrane)
   Genes: TAZ1

733. MLCL (1-18:0, 2-16:1, 4-16:1):PC (1-18:0, 2-18:1) acyltransferase, mitochondrial membrane (r_2754), EC 2.3.1.23
   monolysocardiolipin (1-18:0, 2-16:1, 4-16:1) + phosphatidylcholine (1-18:0, 2-18:1) → cardiolipin (1-18:0, 2-16:1, 3-18:1, 4-16:1) + 1-acylglycerophosphocholine (18:0)  (mitochondrial membrane)
   Genes: TAZ1

734. CL (1-18:0, 2-16:1, 3-18:1, 4-16:1) phospholipase (1-position), mitochondrial membrane (r_2593), EC 3.5.1.-
   H2O + cardiolipin (1-18:0, 2-16:1, 3-18:1, 4-16:1) → H+ + monolysocardiolipin (2-16:1, 3-18:1, 4-16:1) + stearate  (mitochondrial membrane)
   Genes: CLD1

735. MLCL (1-18:0, 2-16:1, 4-16:1):PC (1-16:0, 2-18:1) acyltransferase, mitochondrial membrane (reversible) (r_2752_REV), EC 2.3.1.23
   cardiolipin (1-18:0, 2-16:1, 3-18:1, 4-16:1) + 1-acylglycerophosphocholine (16:0) → monolysocardiolipin (1-18:0, 2-16:1, 4-16:1) + phosphatidylcholine (1-16:0, 2-18:1)  (mitochondrial membrane)
   Genes: TAZ1

736. MLCL (1-18:0, 2-16:1, 4-16:1):PC (1-16:0, 2-16:1) acyltransferase, mitochondrial membrane (r_2748), EC 2.3.1.23
   monolysocardiolipin (1-18:0, 2-16:1, 4-16:1) + phosphatidylcholine (1-16:0, 2-16:1) → cardiolipin (1-18:0, 2-16:1, 3-16:1, 4-16:1) + 1-acylglycerophosphocholine (16:0)  (mitochondrial membrane)
   Genes: TAZ1

737. CL (1-18:0, 2-16:1, 3-16:1, 4-16:1) phospholipase (1-position), mitochondrial membrane (r_2591), EC 3.5.1.-
   H2O + cardiolipin (1-18:0, 2-16:1, 3-16:1, 4-16:1) → H+ + monolysocardiolipin (2-16:1, 3-16:1, 4-16:1) + stearate  (mitochondrial membrane)
   Genes: CLD1

738. MLCL (1-18:0, 2-16:1, 4-16:1):PC (1-16:0, 2-16:1) acyltransferase, mitochondrial membrane (reversible) (r_2748_REV), EC 2.3.1.23
   cardiolipin (1-18:0, 2-16:1, 3-16:1, 4-16:1) + 1-acylglycerophosphocholine (16:0) → monolysocardiolipin (1-18:0, 2-16:1, 4-16:1) + phosphatidylcholine (1-16:0, 2-16:1)  (mitochondrial membrane)
   Genes: TAZ1

739. MLCL (1-18:0, 2-16:1, 4-16:1):PC (1-16:1, 2-16:1) acyltransferase, mitochondrial membrane (r_2749), EC 2.3.1.23
   monolysocardiolipin (1-18:0, 2-16:1, 4-16:1) + phosphatidylcholine (1-16:1, 2-16:1) → cardiolipin (1-18:0, 2-16:1, 3-16:1, 4-16:1) + 1-acylglycerophosphocholine (16:1)  (mitochondrial membrane)
   Genes: TAZ1

740. MLCL (1-18:0, 2-16:1, 4-16:1):PC (1-16:1, 2-16:1) acyltransferase, mitochondrial membrane (reversible) (r_2749_REV), EC 2.3.1.23
   cardiolipin (1-18:0, 2-16:1, 3-16:1, 4-16:1) + 1-acylglycerophosphocholine (16:1) → monolysocardiolipin (1-18:0, 2-16:1, 4-16:1) + phosphatidylcholine (1-16:1, 2-16:1)  (mitochondrial membrane)
   Genes: TAZ1

741. MLCL (1-18:0, 2-16:1, 4-16:1):PC (1-18:0, 2-16:1) acyltransferase, mitochondrial membrane (r_2750), EC 2.3.1.23
   monolysocardiolipin (1-18:0, 2-16:1, 4-16:1) + phosphatidylcholine (1-18:0, 2-16:1) → cardiolipin (1-18:0, 2-16:1, 3-16:1, 4-16:1) + 1-acylglycerophosphocholine (18:0)  (mitochondrial membrane)
   Genes: TAZ1

742. MLCL (1-18:0, 2-16:1, 4-16:1):PC (1-18:0, 2-16:1) acyltransferase, mitochondrial membrane (reversible) (r_2750_REV), EC 2.3.1.23
   cardiolipin (1-18:0, 2-16:1, 3-16:1, 4-16:1) + 1-acylglycerophosphocholine (18:0) → monolysocardiolipin (1-18:0, 2-16:1, 4-16:1) + phosphatidylcholine (1-18:0, 2-16:1)  (mitochondrial membrane)
   Genes: TAZ1

743. MLCL (1-18:0, 2-16:1, 4-16:1):PC (1-18:1, 2-16:1) acyltransferase, mitochondrial membrane (r_2751), EC 2.3.1.23
   monolysocardiolipin (1-18:0, 2-16:1, 4-16:1) + phosphatidylcholine (1-18:1, 2-16:1) → cardiolipin (1-18:0, 2-16:1, 3-16:1, 4-16:1) + 1-acylglycerophosphocholine (18:1)  (mitochondrial membrane)
   Genes: TAZ1

744. MLCL (1-18:0, 2-16:1, 4-16:1):PC (1-18:1, 2-16:1) acyltransferase, mitochondrial membrane (reversible) (r_2751_REV), EC 2.3.1.23
   cardiolipin (1-18:0, 2-16:1, 3-16:1, 4-16:1) + 1-acylglycerophosphocholine (18:1) → monolysocardiolipin (1-18:0, 2-16:1, 4-16:1) + phosphatidylcholine (1-18:1, 2-16:1)  (mitochondrial membrane)
   Genes: TAZ1

745. MLCL (1-18:0, 2-16:1, 4-16:1):PC (1-16:0, 2-18:1) acyltransferase, mitochondrial membrane (r_2752), EC 2.3.1.23
   monolysocardiolipin (1-18:0, 2-16:1, 4-16:1) + phosphatidylcholine (1-16:0, 2-18:1) → cardiolipin (1-18:0, 2-16:1, 3-18:1, 4-16:1) + 1-acylglycerophosphocholine (16:0)  (mitochondrial membrane)
   Genes: TAZ1

746. MLCL (1-18:0, 2-16:1, 4-16:1):PC (1-16:1, 2-18:1) acyltransferase, mitochondrial membrane (reversible) (r_2753_REV), EC 2.3.1.23
   cardiolipin (1-18:0, 2-16:1, 3-18:1, 4-16:1) + 1-acylglycerophosphocholine (16:1) → monolysocardiolipin (1-18:0, 2-16:1, 4-16:1) + phosphatidylcholine (1-16:1, 2-18:1)  (mitochondrial membrane)
   Genes: TAZ1

747. MLCL (1-18:0, 2-16:1, 4-16:1):PC (1-16:1, 2-18:1) acyltransferase, mitochondrial membrane (r_2753), EC 2.3.1.23
   monolysocardiolipin (1-18:0, 2-16:1, 4-16:1) + phosphatidylcholine (1-16:1, 2-18:1) → cardiolipin (1-18:0, 2-16:1, 3-18:1, 4-16:1) + 1-acylglycerophosphocholine (16:1)  (mitochondrial membrane)
   Genes: TAZ1

748. MLCL (1-18:0, 2-16:1, 4-16:1):PC (1-18:0, 2-18:1) acyltransferase, mitochondrial membrane (reversible) (r_2754_REV), EC 2.3.1.23
   cardiolipin (1-18:0, 2-16:1, 3-18:1, 4-16:1) + 1-acylglycerophosphocholine (18:0) → monolysocardiolipin (1-18:0, 2-16:1, 4-16:1) + phosphatidylcholine (1-18:0, 2-18:1)  (mitochondrial membrane)
   Genes: TAZ1

749. MLCL (1-18:0, 2-16:1, 4-16:1):PC (1-18:1, 2-18:1) acyltransferase, mitochondrial membrane (r_2755), EC 2.3.1.23
   monolysocardiolipin (1-18:0, 2-16:1, 4-16:1) + phosphatidylcholine (1-18:1, 2-18:1) → cardiolipin (1-18:0, 2-16:1, 3-18:1, 4-16:1) + 1-acylglycerophosphocholine (18:1)  (mitochondrial membrane)
   Genes: TAZ1

750. MLCL (1-18:0, 2-16:1, 4-16:1):PC (1-18:1, 2-18:1) acyltransferase, mitochondrial membrane (reversible) (r_2755_REV), EC 2.3.1.23
   cardiolipin (1-18:0, 2-16:1, 3-18:1, 4-16:1) + 1-acylglycerophosphocholine (18:1) → monolysocardiolipin (1-18:0, 2-16:1, 4-16:1) + phosphatidylcholine (1-18:1, 2-18:1)  (mitochondrial membrane)
   Genes: TAZ1

751. MLCL (1-16:1, 2-16:1, 4-18:1):PC (1-18:1, 2-18:1) acyltransferase, mitochondrial membrane (r_2747), EC 2.3.1.23
   monolysocardiolipin (1-16:1, 2-16:1, 4-18:1) + phosphatidylcholine (1-18:1, 2-18:1) → 1-acylglycerophosphocholine (18:1) + cardiolipin (1-16:1, 2-16:1, 3-18:1, 4-18:1)  (mitochondrial membrane)
   Genes: TAZ1

752. MLCL (1-16:1, 2-16:1, 4-18:1):PC (1-18:1, 2-18:1) acyltransferase, mitochondrial membrane (reversible) (r_2747_REV), EC 2.3.1.23
   1-acylglycerophosphocholine (18:1) + cardiolipin (1-16:1, 2-16:1, 3-18:1, 4-18:1) → monolysocardiolipin (1-16:1, 2-16:1, 4-18:1) + phosphatidylcholine (1-18:1, 2-18:1)  (mitochondrial membrane)
   Genes: TAZ1

753. MLCL (1-16:1, 2-16:1, 4-18:1):PC (1-16:1, 2-18:1) acyltransferase, mitochondrial membrane (r_2745), EC 2.3.1.23
   monolysocardiolipin (1-16:1, 2-16:1, 4-18:1) + phosphatidylcholine (1-16:1, 2-18:1) → 1-acylglycerophosphocholine (16:1) + cardiolipin (1-16:1, 2-16:1, 3-18:1, 4-18:1)  (mitochondrial membrane)
   Genes: TAZ1

754. MLCL (1-16:0, 2-16:1, 4-18:1):PC (1-16:1, 2-18:1) acyltransferase, mitochondrial membrane (reversible) (r_2729_REV), EC 2.3.1.23
   1-acylglycerophosphocholine (16:1) + cardiolipin (1-16:0, 2-16:1, 3-18:1, 4-18:1) → monolysocardiolipin (1-16:0, 2-16:1, 4-18:1) + phosphatidylcholine (1-16:1, 2-18:1)  (mitochondrial membrane)
   Genes: TAZ1

755. MLCL (1-18:0, 2-16:1, 4-18:1):PC (1-16:1, 2-18:1) acyltransferase, mitochondrial membrane (r_2761), EC 2.3.1.23
   monolysocardiolipin (1-18:0, 2-16:1, 4-18:1) + phosphatidylcholine (1-16:1, 2-18:1) → 1-acylglycerophosphocholine (16:1) + cardiolipin (1-18:0, 2-16:1, 3-18:1, 4-18:1)  (mitochondrial membrane)
   Genes: TAZ1

756. MLCL (1-16:1, 2-16:1, 4-18:1):PC (1-16:1, 2-18:1) acyltransferase, mitochondrial membrane (reversible) (r_2745_REV), EC 2.3.1.23
   1-acylglycerophosphocholine (16:1) + cardiolipin (1-16:1, 2-16:1, 3-18:1, 4-18:1) → monolysocardiolipin (1-16:1, 2-16:1, 4-18:1) + phosphatidylcholine (1-16:1, 2-18:1)  (mitochondrial membrane)
   Genes: TAZ1

757. MLCL (1-18:1, 2-16:1, 4-18:1):PC (1-16:1, 2-18:1) acyltransferase, mitochondrial membrane (r_2777), EC 2.3.1.23
   monolysocardiolipin (1-18:1, 2-16:1, 4-18:1) + phosphatidylcholine (1-16:1, 2-18:1) → 1-acylglycerophosphocholine (16:1) + cardiolipin (1-18:1, 2-16:1, 3-18:1, 4-18:1)  (mitochondrial membrane)
   Genes: TAZ1

758. MLCL (1-18:0, 2-16:1, 4-18:1):PC (1-16:1, 2-16:1) acyltransferase, mitochondrial membrane (reversible) (r_2757_REV), EC 2.3.1.23
   cardiolipin (1-18:0, 2-16:1, 3-16:1, 4-18:1) + 1-acylglycerophosphocholine (16:1) → monolysocardiolipin (1-18:0, 2-16:1, 4-18:1) + phosphatidylcholine (1-16:1, 2-16:1)  (mitochondrial membrane)
   Genes: TAZ1

759. MLCL (1-18:0, 2-16:1, 4-18:1):PC (1-16:0, 2-16:1) acyltransferase, mitochondrial membrane (r_2756), EC 2.3.1.23
   monolysocardiolipin (1-18:0, 2-16:1, 4-18:1) + phosphatidylcholine (1-16:0, 2-16:1) → cardiolipin (1-18:0, 2-16:1, 3-16:1, 4-18:1) + 1-acylglycerophosphocholine (16:0)  (mitochondrial membrane)
   Genes: TAZ1

760. CL (1-18:0, 2-16:1, 3-16:1, 4-18:1) phospholipase (1-position), mitochondrial membrane (r_2595), EC 3.5.1.-
   H2O + cardiolipin (1-18:0, 2-16:1, 3-16:1, 4-18:1) → H+ + monolysocardiolipin (2-16:1, 3-16:1, 4-18:1) + stearate  (mitochondrial membrane)
   Genes: CLD1

761. MLCL (1-18:0, 2-16:1, 4-18:1):PC (1-16:0, 2-16:1) acyltransferase, mitochondrial membrane (reversible) (r_2756_REV), EC 2.3.1.23
   cardiolipin (1-18:0, 2-16:1, 3-16:1, 4-18:1) + 1-acylglycerophosphocholine (16:0) → monolysocardiolipin (1-18:0, 2-16:1, 4-18:1) + phosphatidylcholine (1-16:0, 2-16:1)  (mitochondrial membrane)
   Genes: TAZ1

762. MLCL (1-18:0, 2-16:1, 4-18:1):PC (1-16:1, 2-16:1) acyltransferase, mitochondrial membrane (r_2757), EC 2.3.1.23
   monolysocardiolipin (1-18:0, 2-16:1, 4-18:1) + phosphatidylcholine (1-16:1, 2-16:1) → cardiolipin (1-18:0, 2-16:1, 3-16:1, 4-18:1) + 1-acylglycerophosphocholine (16:1)  (mitochondrial membrane)
   Genes: TAZ1

763. MLCL (1-18:0, 2-16:1, 4-18:1):PC (1-18:0, 2-16:1) acyltransferase, mitochondrial membrane (reversible) (r_2758_REV), EC 2.3.1.23
   cardiolipin (1-18:0, 2-16:1, 3-16:1, 4-18:1) + 1-acylglycerophosphocholine (18:0) → monolysocardiolipin (1-18:0, 2-16:1, 4-18:1) + phosphatidylcholine (1-18:0, 2-16:1)  (mitochondrial membrane)
   Genes: TAZ1

764. MLCL (1-18:0, 2-16:1, 4-18:1):PC (1-18:0, 2-16:1) acyltransferase, mitochondrial membrane (r_2758), EC 2.3.1.23
   monolysocardiolipin (1-18:0, 2-16:1, 4-18:1) + phosphatidylcholine (1-18:0, 2-16:1) → cardiolipin (1-18:0, 2-16:1, 3-16:1, 4-18:1) + 1-acylglycerophosphocholine (18:0)  (mitochondrial membrane)
   Genes: TAZ1

765. MLCL (1-18:0, 2-16:1, 4-18:1):PC (1-18:1, 2-16:1) acyltransferase, mitochondrial membrane (reversible) (r_2759_REV), EC 2.3.1.23
   cardiolipin (1-18:0, 2-16:1, 3-16:1, 4-18:1) + 1-acylglycerophosphocholine (18:1) → monolysocardiolipin (1-18:0, 2-16:1, 4-18:1) + phosphatidylcholine (1-18:1, 2-16:1)  (mitochondrial membrane)
   Genes: TAZ1

766. MLCL (1-18:0, 2-16:1, 4-18:1):PC (1-18:1, 2-16:1) acyltransferase, mitochondrial membrane (r_2759), EC 2.3.1.23
   monolysocardiolipin (1-18:0, 2-16:1, 4-18:1) + phosphatidylcholine (1-18:1, 2-16:1) → cardiolipin (1-18:0, 2-16:1, 3-16:1, 4-18:1) + 1-acylglycerophosphocholine (18:1)  (mitochondrial membrane)
   Genes: TAZ1

767. MLCL (1-18:0, 2-16:1, 4-18:1):PC (1-18:1, 2-18:1) acyltransferase, mitochondrial membrane (reversible) (r_2763_REV), EC 2.3.1.23
   1-acylglycerophosphocholine (18:1) + cardiolipin (1-18:0, 2-16:1, 3-18:1, 4-18:1) → monolysocardiolipin (1-18:0, 2-16:1, 4-18:1) + phosphatidylcholine (1-18:1, 2-18:1)  (mitochondrial membrane)
   Genes: TAZ1

768. MLCL (1-18:0, 2-16:1, 4-18:1):PC (1-16:0, 2-18:1) acyltransferase, mitochondrial membrane (r_2760), EC 2.3.1.23
   monolysocardiolipin (1-18:0, 2-16:1, 4-18:1) + phosphatidylcholine (1-16:0, 2-18:1) → 1-acylglycerophosphocholine (16:0) + cardiolipin (1-18:0, 2-16:1, 3-18:1, 4-18:1)  (mitochondrial membrane)
   Genes: TAZ1

769. MLCL (1-16:1, 2-16:1, 4-18:1):PC (1-16:0, 2-18:1) acyltransferase, mitochondrial membrane (reversible) (r_2744_REV), EC 2.3.1.23
   1-acylglycerophosphocholine (16:0) + cardiolipin (1-16:1, 2-16:1, 3-18:1, 4-18:1) → monolysocardiolipin (1-16:1, 2-16:1, 4-18:1) + phosphatidylcholine (1-16:0, 2-18:1)  (mitochondrial membrane)
   Genes: TAZ1

770. MLCL (1-16:0, 2-18:1, 4-16:1):PC (1-16:0, 2-18:1) acyltransferase, mitochondrial membrane (r_2784), EC 2.3.1.23
   monolysocardiolipin (1-16:0, 2-18:1, 4-16:1) + phosphatidylcholine (1-16:0, 2-18:1) → cardiolipin (1-16:0, 2-18:1, 3-18:1, 4-16:1) + 1-acylglycerophosphocholine (16:0)  (mitochondrial membrane)
   Genes: TAZ1

771. CL (1-16:0, 2-18:1, 3-18:1, 4-16:1) phospholipase (1-position), mitochondrial membrane (r_2599), EC 3.5.1.-
   H2O + cardiolipin (1-16:0, 2-18:1, 3-18:1, 4-16:1) → H+ + palmitate + monolysocardiolipin (2-18:1, 3-18:1, 4-16:1)  (mitochondrial membrane)
   Genes: CLD1

772. MLCL (1-16:0, 2-18:1, 4-16:1):PC (1-16:0, 2-18:1) acyltransferase, mitochondrial membrane (reversible) (r_2784_REV), EC 2.3.1.23
   cardiolipin (1-16:0, 2-18:1, 3-18:1, 4-16:1) + 1-acylglycerophosphocholine (16:0) → monolysocardiolipin (1-16:0, 2-18:1, 4-16:1) + phosphatidylcholine (1-16:0, 2-18:1)  (mitochondrial membrane)
   Genes: TAZ1

773. MLCL (1-16:0, 2-18:1, 4-16:1):PC (1-16:0, 2-16:1) acyltransferase, mitochondrial membrane (r_2780), EC 2.3.1.23
   monolysocardiolipin (1-16:0, 2-18:1, 4-16:1) + phosphatidylcholine (1-16:0, 2-16:1) → cardiolipin (1-16:0, 2-18:1, 3-16:1, 4-16:1) + 1-acylglycerophosphocholine (16:0)  (mitochondrial membrane)
   Genes: TAZ1

774. CL (1-16:0, 2-18:1, 3-16:1, 4-16:1) phospholipase (1-position), mitochondrial membrane (r_2597), EC 3.5.1.-
   H2O + cardiolipin (1-16:0, 2-18:1, 3-16:1, 4-16:1) → H+ + palmitate + monolysocardiolipin (2-18:1, 3-16:1, 4-16:1)  (mitochondrial membrane)
   Genes: CLD1

775. MLCL (1-16:0, 2-18:1, 4-16:1):PC (1-16:0, 2-16:1) acyltransferase, mitochondrial membrane (reversible) (r_2780_REV), EC 2.3.1.23
   cardiolipin (1-16:0, 2-18:1, 3-16:1, 4-16:1) + 1-acylglycerophosphocholine (16:0) → monolysocardiolipin (1-16:0, 2-18:1, 4-16:1) + phosphatidylcholine (1-16:0, 2-16:1)  (mitochondrial membrane)
   Genes: TAZ1

776. MLCL (1-16:0, 2-18:1, 4-16:1):PC (1-16:1, 2-16:1) acyltransferase, mitochondrial membrane (r_2781), EC 2.3.1.23
   monolysocardiolipin (1-16:0, 2-18:1, 4-16:1) + phosphatidylcholine (1-16:1, 2-16:1) → cardiolipin (1-16:0, 2-18:1, 3-16:1, 4-16:1) + 1-acylglycerophosphocholine (16:1)  (mitochondrial membrane)
   Genes: TAZ1

777. MLCL (1-16:0, 2-18:1, 4-16:1):PC (1-16:1, 2-16:1) acyltransferase, mitochondrial membrane (reversible) (r_2781_REV), EC 2.3.1.23
   cardiolipin (1-16:0, 2-18:1, 3-16:1, 4-16:1) + 1-acylglycerophosphocholine (16:1) → monolysocardiolipin (1-16:0, 2-18:1, 4-16:1) + phosphatidylcholine (1-16:1, 2-16:1)  (mitochondrial membrane)
   Genes: TAZ1

778. MLCL (1-16:0, 2-18:1, 4-16:1):PC (1-18:0, 2-16:1) acyltransferase, mitochondrial membrane (r_2782), EC 2.3.1.23
   monolysocardiolipin (1-16:0, 2-18:1, 4-16:1) + phosphatidylcholine (1-18:0, 2-16:1) → cardiolipin (1-16:0, 2-18:1, 3-16:1, 4-16:1) + 1-acylglycerophosphocholine (18:0)  (mitochondrial membrane)
   Genes: TAZ1

779. MLCL (1-16:0, 2-18:1, 4-16:1):PC (1-18:0, 2-16:1) acyltransferase, mitochondrial membrane (reversible) (r_2782_REV), EC 2.3.1.23
   cardiolipin (1-16:0, 2-18:1, 3-16:1, 4-16:1) + 1-acylglycerophosphocholine (18:0) → monolysocardiolipin (1-16:0, 2-18:1, 4-16:1) + phosphatidylcholine (1-18:0, 2-16:1)  (mitochondrial membrane)
   Genes: TAZ1

780. MLCL (1-16:0, 2-18:1, 4-16:1):PC (1-18:1, 2-16:1) acyltransferase, mitochondrial membrane (r_2783), EC 2.3.1.23
   monolysocardiolipin (1-16:0, 2-18:1, 4-16:1) + phosphatidylcholine (1-18:1, 2-16:1) → cardiolipin (1-16:0, 2-18:1, 3-16:1, 4-16:1) + 1-acylglycerophosphocholine (18:1)  (mitochondrial membrane)
   Genes: TAZ1

781. MLCL (1-16:0, 2-18:1, 4-16:1):PC (1-18:1, 2-16:1) acyltransferase, mitochondrial membrane (reversible) (r_2783_REV), EC 2.3.1.23
   cardiolipin (1-16:0, 2-18:1, 3-16:1, 4-16:1) + 1-acylglycerophosphocholine (18:1) → monolysocardiolipin (1-16:0, 2-18:1, 4-16:1) + phosphatidylcholine (1-18:1, 2-16:1)  (mitochondrial membrane)
   Genes: TAZ1

782. MLCL (1-16:0, 2-18:1, 4-16:1):PC (1-16:1, 2-18:1) acyltransferase, mitochondrial membrane (r_2785), EC 2.3.1.23
   monolysocardiolipin (1-16:0, 2-18:1, 4-16:1) + phosphatidylcholine (1-16:1, 2-18:1) → cardiolipin (1-16:0, 2-18:1, 3-18:1, 4-16:1) + 1-acylglycerophosphocholine (16:1)  (mitochondrial membrane)
   Genes: TAZ1

783. MLCL (1-16:0, 2-18:1, 4-16:1):PC (1-16:1, 2-18:1) acyltransferase, mitochondrial membrane (reversible) (r_2785_REV), EC 2.3.1.23
   cardiolipin (1-16:0, 2-18:1, 3-18:1, 4-16:1) + 1-acylglycerophosphocholine (16:1) → monolysocardiolipin (1-16:0, 2-18:1, 4-16:1) + phosphatidylcholine (1-16:1, 2-18:1)  (mitochondrial membrane)
   Genes: TAZ1

784. MLCL (1-16:0, 2-18:1, 4-16:1):PC (1-18:0, 2-18:1) acyltransferase, mitochondrial membrane (r_2786), EC 2.3.1.23
   monolysocardiolipin (1-16:0, 2-18:1, 4-16:1) + phosphatidylcholine (1-18:0, 2-18:1) → cardiolipin (1-16:0, 2-18:1, 3-18:1, 4-16:1) + 1-acylglycerophosphocholine (18:0)  (mitochondrial membrane)
   Genes: TAZ1

785. MLCL (1-16:0, 2-18:1, 4-16:1):PC (1-18:0, 2-18:1) acyltransferase, mitochondrial membrane (reversible) (r_2786_REV), EC 2.3.1.23
   cardiolipin (1-16:0, 2-18:1, 3-18:1, 4-16:1) + 1-acylglycerophosphocholine (18:0) → monolysocardiolipin (1-16:0, 2-18:1, 4-16:1) + phosphatidylcholine (1-18:0, 2-18:1)  (mitochondrial membrane)
   Genes: TAZ1

786. MLCL (1-16:0, 2-18:1, 4-16:1):PC (1-18:1, 2-18:1) acyltransferase, mitochondrial membrane (r_2787), EC 2.3.1.23
   monolysocardiolipin (1-16:0, 2-18:1, 4-16:1) + phosphatidylcholine (1-18:1, 2-18:1) → cardiolipin (1-16:0, 2-18:1, 3-18:1, 4-16:1) + 1-acylglycerophosphocholine (18:1)  (mitochondrial membrane)
   Genes: TAZ1

787. MLCL (1-16:0, 2-18:1, 4-16:1):PC (1-18:1, 2-18:1) acyltransferase, mitochondrial membrane (reversible) (r_2787_REV), EC 2.3.1.23
   cardiolipin (1-16:0, 2-18:1, 3-18:1, 4-16:1) + 1-acylglycerophosphocholine (18:1) → monolysocardiolipin (1-16:0, 2-18:1, 4-16:1) + phosphatidylcholine (1-18:1, 2-18:1)  (mitochondrial membrane)
   Genes: TAZ1

788. MLCL (1-18:0, 2-16:1, 4-18:1):PC (1-18:1, 2-18:1) acyltransferase, mitochondrial membrane (r_2763), EC 2.3.1.23
   monolysocardiolipin (1-18:0, 2-16:1, 4-18:1) + phosphatidylcholine (1-18:1, 2-18:1) → 1-acylglycerophosphocholine (18:1) + cardiolipin (1-18:0, 2-16:1, 3-18:1, 4-18:1)  (mitochondrial membrane)
   Genes: TAZ1

789. MLCL (1-18:1, 2-16:1, 4-18:1):PC (1-18:1, 2-18:1) acyltransferase, mitochondrial membrane (reversible) (r_2779_REV), EC 2.3.1.23
   1-acylglycerophosphocholine (18:1) + cardiolipin (1-18:1, 2-16:1, 3-18:1, 4-18:1) → monolysocardiolipin (1-18:1, 2-16:1, 4-18:1) + phosphatidylcholine (1-18:1, 2-18:1)  (mitochondrial membrane)
   Genes: TAZ1

790. MLCL (1-18:1, 2-16:1, 4-18:1):PC (1-18:0, 2-18:1) acyltransferase, mitochondrial membrane (r_2778), EC 2.3.1.23
   monolysocardiolipin (1-18:1, 2-16:1, 4-18:1) + phosphatidylcholine (1-18:0, 2-18:1) → 1-acylglycerophosphocholine (18:0) + cardiolipin (1-18:1, 2-16:1, 3-18:1, 4-18:1)  (mitochondrial membrane)
   Genes: TAZ1

791. MLCL (1-16:0, 2-16:1, 4-18:1):PC (1-18:0, 2-18:1) acyltransferase, mitochondrial membrane (reversible) (r_2730_REV), EC 2.3.1.23
   1-acylglycerophosphocholine (18:0) + cardiolipin (1-16:0, 2-16:1, 3-18:1, 4-18:1) → monolysocardiolipin (1-16:0, 2-16:1, 4-18:1) + phosphatidylcholine (1-18:0, 2-18:1)  (mitochondrial membrane)
   Genes: TAZ1

792. MLCL (1-18:0, 2-16:1, 4-18:1):PC (1-18:0, 2-18:1) acyltransferase, mitochondrial membrane (r_2762), EC 2.3.1.23
   monolysocardiolipin (1-18:0, 2-16:1, 4-18:1) + phosphatidylcholine (1-18:0, 2-18:1) → 1-acylglycerophosphocholine (18:0) + cardiolipin (1-18:0, 2-16:1, 3-18:1, 4-18:1)  (mitochondrial membrane)
   Genes: TAZ1

793. MLCL (1-16:1, 2-16:1, 4-18:1):PC (1-18:0, 2-18:1) acyltransferase, mitochondrial membrane (reversible) (r_2746_REV), EC 2.3.1.23
   1-acylglycerophosphocholine (18:0) + cardiolipin (1-16:1, 2-16:1, 3-18:1, 4-18:1) → monolysocardiolipin (1-16:1, 2-16:1, 4-18:1) + phosphatidylcholine (1-18:0, 2-18:1)  (mitochondrial membrane)
   Genes: TAZ1

794. MLCL (1-16:0, 2-18:1, 4-18:1):PC (1-18:0, 2-18:1) acyltransferase, mitochondrial membrane (r_2794), EC 2.3.1.23
   monolysocardiolipin (1-16:0, 2-18:1, 4-18:1) + phosphatidylcholine (1-18:0, 2-18:1) → 1-acylglycerophosphocholine (18:0) + cardiolipin (1-16:0, 2-18:1, 3-18:1, 4-18:1)  (mitochondrial membrane)
   Genes: TAZ1

795. MLCL (1-18:0, 2-16:1, 4-18:1):PC (1-18:0, 2-18:1) acyltransferase, mitochondrial membrane (reversible) (r_2762_REV), EC 2.3.1.23
   1-acylglycerophosphocholine (18:0) + cardiolipin (1-18:0, 2-16:1, 3-18:1, 4-18:1) → monolysocardiolipin (1-18:0, 2-16:1, 4-18:1) + phosphatidylcholine (1-18:0, 2-18:1)  (mitochondrial membrane)
   Genes: TAZ1

796. MLCL (1-16:1, 2-18:1, 4-18:1):PC (1-18:0, 2-18:1) acyltransferase, mitochondrial membrane (r_2810), EC 2.3.1.23
   monolysocardiolipin (1-16:1, 2-18:1, 4-18:1) + phosphatidylcholine (1-18:0, 2-18:1) → 1-acylglycerophosphocholine (18:0) + cardiolipin (1-16:1, 2-18:1, 3-18:1, 4-18:1)  (mitochondrial membrane)
   Genes: TAZ1

797. MLCL (1-18:1, 2-16:1, 4-18:1):PC (1-18:0, 2-18:1) acyltransferase, mitochondrial membrane (reversible) (r_2778_REV), EC 2.3.1.23
   1-acylglycerophosphocholine (18:0) + cardiolipin (1-18:1, 2-16:1, 3-18:1, 4-18:1) → monolysocardiolipin (1-18:1, 2-16:1, 4-18:1) + phosphatidylcholine (1-18:0, 2-18:1)  (mitochondrial membrane)
   Genes: TAZ1